Organism: Medicago truncatula
Source: MapMan bin assignment (PLAZA 5.0)

Polypeptide (27):
Medtr0254s0070, Medtr1g018640, Medtr1g025220, Medtr1g025250, Medtr1g096370, Medtr1g106915, Medtr3g007900, Medtr3g037750, Medtr3g102660, Medtr3g113850, Medtr3g113890, Medtr4g027870, Medtr4g106860, Medtr5g036640, Medtr5g036720, Medtr5g036860, Medtr5g036880, Medtr5g095990, Medtr6g007897, Medtr6g007913, Medtr6g007917, Medtr6g012360, Medtr7g010580, Medtr7g090590, Medtr8g062800,
Medtr8g075920, Medtr8g085470

MapMan bin: Phytohormone action > signalling peptides > CRP (cysteine-rich-peptide) category > GASA/GAST-peptide activity
Identifier: 11.10.2.1
Parent bin: Phytohormone action > signalling peptides > CRP (cysteine-rich-peptide) category
Child terms with annotated genes: Phytohormone action > signalling peptides > CRP (cysteine-rich-peptide) category > GASA/GAST-peptide activity > GASA-precursor polypeptide (27)
